Fatty acid degradation - Halomicrobium sp. LC1Hm
KEGG pathway hall00071
Organism: Halomicrobium sp. LC1Hm (Prokaryotes > Archaea > Methanobacteriota > Halomicrobium)
Derived from the reference map by orthology, which does not show that the pathway is active here.
Class: Metabolism > Lipid metabolism

## Reactions
* 3-Oxopalmitoyl-CoA <=> Tetradecanoyl-CoA + Acetyl-CoA. Tetradecanoyl-CoA + Acetyl-CoA <=> CoA + 3-Oxopalmitoyl-CoA (R03991, EC 2.3.1.16). Catalysed by acetyl-CoA acyltransferase: fadA (LC1Hm_3248).
* 3-Oxotetradecanoyl-CoA <=> Lauroyl-CoA + Acetyl-CoA. Lauroyl-CoA + Acetyl-CoA <=> CoA + 3-Oxotetradecanoyl-CoA (R03858, EC 2.3.1.16). Catalysed by acetyl-CoA acyltransferase: fadA.
* 3-Oxododecanoyl-CoA <=> Decanoyl-CoA + Acetyl-CoA. Decanoyl-CoA + Acetyl-CoA <=> CoA + 3-Oxododecanoyl-CoA (R04742, EC 2.3.1.16). Catalysed by acetyl-CoA acyltransferase: fadA.
* 3-Oxodecanoyl-CoA <=> Octanoyl-CoA + Acetyl-CoA. Octanoyl-CoA + Acetyl-CoA <=> CoA + 3-Oxodecanoyl-CoA (R03778, EC 2.3.1.16). Catalysed by acetyl-CoA acyltransferase: fadA.
* 3-Oxooctanoyl-CoA <=> Hexanoyl-CoA + Acetyl-CoA. Hexanoyl-CoA + Acetyl-CoA <=> CoA + 3-Oxooctanoyl-CoA (R04747, EC 2.3.1.16). Catalysed by acetyl-CoA acyltransferase: fadA.
* 3-Oxohexanoyl-CoA <=> Butanoyl-CoA + Acetyl-CoA. Acetyl-CoA + Butanoyl-CoA <=> CoA + 3-Oxohexanoyl-CoA (R01177, EC 2.3.1.16, 2.3.1.9). Catalysed by acetyl-CoA C-acetyltransferase: atoB2 (LC1Hm_2155), atoB (LC1Hm_1534); acetyl-CoA acyltransferase: fadA.
* Acetoacetyl-CoA <=> Acetyl-CoA. 2 Acetyl-CoA <=> CoA + Acetoacetyl-CoA (R00238, EC 2.3.1.16, 2.3.1.9). Catalysed by acetyl-CoA C-acetyltransferase: atoB2, atoB; acetyl-CoA acyltransferase: fadA.
* Hexadecanoic acid <=> Palmitoyl-CoA. ATP + Hexadecanoic acid + CoA <=> AMP + Palmitoyl-CoA + Diphosphate (R01280, EC 6.2.1.3). Catalysed by long-chain-fatty-acid---CoA ligase: fadD (LC1Hm_1585).
* Glutaryl-CoA => Crotonoyl-CoA. Glutaryl-CoA + FAD <=> FADH2 + Crotonoyl-CoA + CO2 (R02487, EC 1.3.8.6). Catalysed by glutaryl-CoA dehydrogenase: caiA (LC1Hm_0120).
* Aldehyde <=> Fatty acid. Aldehyde + NAD+ + H2O <=> Fatty acid + NADH + H+ (R00631, EC 1.2.1.3). Catalysed by aldehyde dehydrogenase (NAD+): putA3 (LC1Hm_1479).

## Modules complete in this genome
* beta-Oxidation, acyl-CoA synthesis (M00086)
